Pathway: Non-homologous end-joining - Pedobacter steynii
KEGG pathway psty03450
Organism: Pedobacter steynii (Prokaryotes > Bacteria > Bacteroidota > Pedobacter)
Derived from the reference map by orthology, which does not show that the pathway is active here.
Class: Genetic Information Processing > Replication and repair

Genes:
  BFS30_17240: Ku protein [K10979]
  BFS30_22300: DNA ligase D [K01971; EC 6.5.1.1]
  BFS30_17235: DNA ligase D [K01971; EC 6.5.1.1]
  BFS30_24365: DNA ligase D [K01971; EC 6.5.1.1]
